Peptide metabolism in Enterococcus faecalis ERR1203927
Subsystem of AGORA2 Enterococcus faecalis ERR1203927, a genome-scale metabolic model of Enterococcus faecalis ERR1203927, version 2.01. It holds 18 reactions and 2 genes.

- L-alanyl-L-aspartate + Water <=> L-alanine + L-aspartate in the cytosol. Hydrolysis of L-alanyl-L-aspartate (EC 3.4.11.23), encoded by ERR1203927.contigs.RAST.CDS.1755 or ERR1203927.contigs.RAST.CDS.1172. MetaNetX MNXR63966.
- L-alanyl-L-glutamine + Water <=> L-alanine + L-glutamine in the cytosol. Hydrolysis of L-alanyl-L-glutamine (EC 3.4.11.23), encoded by ERR1203927.contigs.RAST.CDS.1755 or ERR1203927.contigs.RAST.CDS.1172. MetaNetX MNXR63967.
- L-alanyl-L-glutamate + Water <=> L-alanine + L-glutamate in the cytosol. Hydrolysis of L-alanyl-L-glutamate (EC 3.4.11.23), encoded by ERR1203927.contigs.RAST.CDS.1755 or ERR1203927.contigs.RAST.CDS.1172. MetaNetX MNXR46338.
- L-alanylglycine + Water <=> L-alanine + Glycine in the cytosol. Hydrolysis of L-alanylglycine (EC 3.4.11.23), encoded by ERR1203927.contigs.RAST.CDS.1755 or ERR1203927.contigs.RAST.CDS.1172. MetaNetX MNXR63968.
- L-alanyl-L-histidine + Water <=> L-alanine + L-histidine in the cytosol. Hydrolysis of L-alanyl-L-histidine (EC 3.4.11.23), encoded by ERR1203927.contigs.RAST.CDS.1755 or ERR1203927.contigs.RAST.CDS.1172. MetaNetX MNXR63969.
- L-alanyl-L-leucine + Water <=> L-alanine + L-leucine in the cytosol. Hydrolysis of L-alanyl-L-leucine (EC 3.4.11.23), encoded by ERR1203927.contigs.RAST.CDS.1755 or ERR1203927.contigs.RAST.CDS.1172. MetaNetX MNXR14387.
- L-alanyl-L-threonine + Water <=> L-alanine + L-threonine in the cytosol. Hydrolysis of L-alanyl-L-threonine (EC 3.4.11.23), encoded by ERR1203927.contigs.RAST.CDS.1755 or ERR1203927.contigs.RAST.CDS.1172. MetaNetX MNXR80879.
- Water + L-methionyl-L-alanine <=> L-alanine + L-methionine in the cytosol. Hydrolysis of L-methionyl-L-alanine (EC 3.4.11.23), encoded by ERR1203927.contigs.RAST.CDS.1755 or ERR1203927.contigs.RAST.CDS.1172. MetaNetX MNXR80876.
- Glycyl-L-methionine + Water <=> Glycine + L-methionine in the cytosol. Hydrolysis of Glycyl-L-methionine (EC 3.4.11.23), encoded by ERR1203927.contigs.RAST.CDS.1755 or ERR1203927.contigs.RAST.CDS.1172. MetaNetX MNXR63965.
- Glycyl-L-asparagine + Water <=> L-asparagine + Glycine in the cytosol. Hydrolysis of Glycyl-L-asparagine (EC 3.4.11.23), encoded by ERR1203927.contigs.RAST.CDS.1755 or ERR1203927.contigs.RAST.CDS.1172. MetaNetX MNXR63971.
- Glycyl-L-aspartate + Water <=> L-aspartate + Glycine in the cytosol. Hydrolysis of Glycyl-L-aspartate (EC 3.4.11.23), encoded by ERR1203927.contigs.RAST.CDS.1755 or ERR1203927.contigs.RAST.CDS.1172. MetaNetX MNXR63975.
- Glycyl-L-glutamine + Water <=> L-glutamine + Glycine in the cytosol. Hydrolysis of Glycyl-L-glutamine (EC 3.4.11.23), encoded by ERR1203927.contigs.RAST.CDS.1755 or ERR1203927.contigs.RAST.CDS.1172. MetaNetX MNXR63972.
- Glycyl-L-glutamate + Water <=> L-glutamate + Glycine in the cytosol. Hydrolysis of Glycyl-L-glutamate (EC 3.4.11.23), encoded by ERR1203927.contigs.RAST.CDS.1755 or ERR1203927.contigs.RAST.CDS.1172. MetaNetX MNXR63973.
- Glycylleucine + Water <=> Glycine + L-leucine in the cytosol. Hydrolysis of Glycylleucine (EC 3.4.11.2), encoded by ERR1203927.contigs.RAST.CDS.1755 or ERR1203927.contigs.RAST.CDS.1172. MetaNetX MNXR100349.
- Glycylphenylalanine + Water <=> Glycine + L-phenylalanine in the cytosol. Hydrolysis of Glycylphenylalanine (EC 3.4.11.2), encoded by ERR1203927.contigs.RAST.CDS.1755 or ERR1203927.contigs.RAST.CDS.1172. MetaNetX MNXR100357.
- Glycylproline + Water <=> Glycine + L-proline in the cytosol. Hydrolysis of Prolylglycine (EC 3.4.13.18), encoded by ERR1203927.contigs.RAST.CDS.1755 or ERR1203927.contigs.RAST.CDS.1172. MetaNetX MNXR100360.
- Glycyl-L-tyrosine + Water <=> Glycine + L-tyrosine in the cytosol. Hydrolysis of Glycyl-L-tyrosine (EC 3.4.11.23), encoded by ERR1203927.contigs.RAST.CDS.1755 or ERR1203927.contigs.RAST.CDS.1172. MetaNetX MNXR29607.
- Gly-Cys + Water => L-cysteine + Glycine in the cytosol. Gly-Cys aminopeptidase, encoded by ERR1203927.contigs.RAST.CDS.1755 or ERR1203927.contigs.RAST.CDS.1172. MetaNetX MNXR29604.

Genes: ERR1203927.contigs.RAST.CDS.1755, ERR1203927.contigs.RAST.CDS.1172